Organism: Bergeyella zoohelcum ATCC 43767. Proteins placed by automatic annotation (unreviewed entries).

Sub-pathway: L-lysine from L-alpha-aminoadipate (fungal route)
Step 3 of 3: saccharopine dehydrogenase (NAD(+), L-lysine-forming) (EC 1.5.1.7). Genes: HMPREF9699_01625 (K1LH32)
  L-saccharopine + NAD(+) + H2O = L-lysine + 2-oxoglutarate + NADH + H(+) [RHEA:12440]

Pathway: L-lysine biosynthesis via AAA pathway (amino-acid biosynthesis) in Bergeyella zoohelcum ATCC 43767.
